Pentose phosphate pathway in Companilactobacillus mindensis DSM 14500

Class: Carbohydrate degradation. Proteins placed by automatic annotation (unreviewed entries).

Sub-pathway: D-ribose 5-phosphate from D-ribulose 5-phosphate (non-oxidative stage)
Step 1 of 1: ribose-5-phosphate isomerase (EC 5.3.1.6). Genes: rpiA (FD29_GL001516, A0A0R1QEB1)
  aldehydo-D-ribose 5-phosphate = D-ribulose 5-phosphate [RHEA:14657]

Sub-pathway: D-ribulose 5-phosphate from D-glucose 6-phosphate (oxidative stage)
Step 1 of 3: glucose-6-phosphate dehydrogenase (NADP(+)) (EC 1.1.1.49); glucose-6-phosphate dehydrogenase [NAD(P)(+)] (EC 1.1.1.363). Genes: zwf (FD29_GL000530, A0A0R1QG23)
  D-glucose 6-phosphate + NADP(+) = 6-phospho-D-glucono-1,5-lactone + NADPH + H(+) [RHEA:15841]
Step 3 of 3: phosphogluconate dehydrogenase (NADP(+)-dependent, decarboxylating) (EC 1.1.1.44). Genes: FD29_GL000871 (A0A0R1QJS0)
  6-phospho-D-gluconate + NADP(+) = D-ribulose 5-phosphate + CO2 + NADPH [RHEA:10116]
